Organism: Rubrivivax gelatinosus IL144. Proteins placed by automatic annotation (unreviewed entries).

Sub-pathway: L-leucine from 3-methyl-2-oxobutanoate
Step 1 of 4: 2-isopropylmalate synthase (EC 2.3.3.13). Genes: leuA (RGE_09780, I0HMT2), leuA (RGE_28030, I0HT05)
  3-methyl-2-oxobutanoate + acetyl-CoA + H2O = (2S)-2-isopropylmalate + CoA + H(+) [RHEA:21524]
Step 2 of 4: 3-isopropylmalate dehydratase (EC 4.2.1.33). Genes: leuC (RGE_12460, I0HNK0), leuD (RGE_12480, I0HNK2)
  (2R,3S)-3-isopropylmalate = (2S)-2-isopropylmalate [RHEA:32287]
Step 3 of 4: 3-isopropylmalate dehydrogenase (EC 1.1.1.85). Genes: leuB (RGE_12490, I0HNK3)
  (2R,3S)-3-isopropylmalate + NAD(+) = 4-methyl-2-oxopentanoate + CO2 + NADH [RHEA:32271]
Step 4 of 4: branched-chain-amino-acid transaminase (EC 2.6.1.42). Genes: ilvE (RGE_01640, I0HKH2)
  L-leucine + 2-oxoglutarate = 4-methyl-2-oxopentanoate + L-glutamate [RHEA:18321]
  L-valine + 2-oxoglutarate = 3-methyl-2-oxobutanoate + L-glutamate [RHEA:24813]
  L-isoleucine + 2-oxoglutarate = (S)-3-methyl-2-oxopentanoate + L-glutamate [RHEA:24801]

Pathway: L-leucine biosynthesis (amino-acid biosynthesis) in Rubrivivax gelatinosus IL144.
